Organism: Lactuca sativa
Source: MapMan bin assignment (PLAZA 5.0)

Genes assigned to this bin (2):
- Lsat_1_v5_gn_1_7800
- Lsat_1_v5_gn_6_110261

MapMan bin: Chromatin organisation > histone chaperone activities > HIRA histone chaperone complex > component UBN
Identifier: 12.2.3.2
Parent bin: Chromatin organisation > histone chaperone activities > HIRA histone chaperone complex
